Pentose phosphate pathway in Pseudoclavibacter endophyticus

Class: Carbohydrate degradation. Proteins placed by automatic annotation (unreviewed entries).

Sub-pathway: D-glyceraldehyde 3-phosphate and beta-D-fructose 6-phosphate from D-ribose 5-phosphate and D-xylulose 5-phosphate (non-oxidative stage)
Step 2 of 3: transaldolase (EC 2.2.1.2). Genes: tal (F8O04_08045, A0A6H9WR76)
  D-sedoheptulose 7-phosphate + D-glyceraldehyde 3-phosphate = D-erythrose 4-phosphate + beta-D-fructose 6-phosphate [RHEA:17053]

Sub-pathway: D-ribulose 5-phosphate from D-glucose 6-phosphate (oxidative stage)
Step 1 of 3: glucose-6-phosphate dehydrogenase (NADP(+)) (EC 1.1.1.49); glucose-6-phosphate dehydrogenase [NAD(P)(+)] (EC 1.1.1.363). Genes: zwf (F8O04_08035, A0A6H9WGQ6)
  D-glucose 6-phosphate + NADP(+) = 6-phospho-D-glucono-1,5-lactone + NADPH + H(+) [RHEA:15841]
Step 2 of 3: 6-phosphogluconolactonase (EC 3.1.1.31). Genes: pgl (F8O04_08025, A0A6H9WT76)
  6-phospho-D-glucono-1,5-lactone + H2O = 6-phospho-D-gluconate + H(+) [RHEA:12556]
Step 3 of 3: phosphogluconate dehydrogenase (NADP(+)-dependent, decarboxylating) (EC 1.1.1.44). Genes: gndA (F8O04_04940, A0A6H9WND6)
  6-phospho-D-gluconate + NADP(+) = D-ribulose 5-phosphate + CO2 + NADPH [RHEA:10116]
